Organism: Marchantia polymorpha
Source: MpolymorphaCyc enzyme list, placed on PMN pathways by enzyme name (computationally predicted pathway/genome database)

Reactions in order:
1. ATP + L-aspartate + L-glutamine + H2O => AMP + diphosphate + L-asparagine + L-glutamate + H+ (EC 6.3.5.4)
   enzyme: L-aspartate:L-glutamine amido-ligase (AMP-forming), encoded by Mapoly0174s0014

Genes (1): Mapoly0174s0014

Pathway name: L-asparagine biosynthesis I

Identifier: ASPARAGINE-BIOSYNTHESIS
Pathway class: L-asparagine Biosynthesis
Part of: superpathway of L-asparagine biosynthesis
Linked pathways: L-aspartate -> L-aspartate biosynthesis
Evidence in the reference record: experimental

Summary (from the reference record of this pathway):
In addition to be a building block for protein synthesis, asparagine, along with glutamate, glutamine, and aspartate are used to transport nitrogen through out the plant, and they represent 70% total free amino acids in Arabidopsis. Nitrogen is first assimilated from the soil into glutamine and glutamate via glutamine synthetase and glutamate synthase, and later into aspartate and asparagine via aspartate aminotransferase and asparagine synthetase. There are six genes in Arabidopsis that encode aspartate aminotransferase, two for the cytosolic isoform (ASP2 and ASP4), two (ASP5 and AtAAT) for the chloroplast, one (ASP1) for mitochondrial, and one (ASP3) for peroxisomal. ASP2 encodes the major cytosolic isoform. It is responsible for synthesizing the bulk of aspartate in the light, which supplies the precursor for asparagine synthesis in the dark[PMID 12068109]. The chloroplast, mitochondrial and peroxisomal isoforms, along with malate dehydrogenase, are predicted to be involved in shuttling reducing powers (NADH) between subcellular compartments via the malate-aspartate shuttle[PMID 16623902]. There are three genes in Arabidopsis encoding asparagine synthetase. ASN1 and ASN2 are the predominantly expressed genes, and they are mainly detected in the shoots. ASN1 is indicated to be involved in asparagine synthesis in the dark, for nitrogen storage and transport. ASN2 is predicted to be involved in asparagine synthesis in the light, for protein biosynthesis, or for ammonia detoxification under ammonia rich conditions[PMID 9881155].
